Integrated stress response (ISR) signaling pathway - Halobacillus salinarum
KEGG pathway hsan04156
Organism: Halobacillus salinarum (Prokaryotes > Bacteria > Bacilli > Halobacillus)
Derived from the reference map by orthology, which does not show that the pathway is active here.
Only part of this genome's gene assignments is listed here.
Class: Cellular Processes > Cell growth and death

## Genes
  dnaK (MUN89_10715): molecular chaperone DnaK [K04043]
